chlorophyll cycle

Organism: Theobroma cacao
Source: CocoaCyc enzyme list, placed on PMN pathways by enzyme name (computationally predicted pathway/genome database)

Reaction steps:
1. chlorophyllide b + phytyl diphosphate + 2 H+ => chlorophyll b + diphosphate (EC 2.5.1.62; RXN-7674)
   no enzyme is linked to this step in the database
   follows step 7
2. chlorophyll b + NAD(P)H => 71-hydroxychlorophyll a + NAD(P)+ (EC 1.1.1.294; RXN-7678)
   enzyme: chlorophyll b reductase, encoded by Thecc.10G126200, Thecc.09G109400
3. 71-hydroxychlorophyll a + 2 reduced ferredoxin [iron-sulfur] cluster + 2 H+ => chlorophyll a + 2 oxidized ferredoxin [iron-sulfur] cluster + H2O (EC 1.17.7.2; RXN-7679)
   enzyme: 71-hydroxychlorophyll a reductase, encoded by Thecc.04G218300
4. chlorophyll a + diphosphate => chlorophyllide a + phytyl diphosphate + H+ (EC 2.5.1.62; RXN1F-66)
   enzyme: chlorophyll synthetase, encoded by Thecc.05G012600
5. chlorophyllide a + dioxygen + NADPH + H+ => 71-hydroxychlorophyllide a + H2O + NADP+ (EC 1.13.12.14; RXN-7676)
   enzyme: Chlorophyllide a oxygenase, encoded by Thecc.08G125900
6. 71-hydroxychlorophyllide a + dioxygen + NADPH + H+ => 71-dihydroxychlorophyllide a + H2O + NADP+ (EC 1.13.12.14; RXN-7677)
   enzyme: 71-hydroxychlorophyllide a monooxygenase, encoded by Thecc.08G125900
7. 71-dihydroxychlorophyllide a => chlorophyllide b + H2O (RXN-18400; spontaneous)

Genes (5): Thecc.10G126200, Thecc.09G109400, Thecc.04G218300, Thecc.05G012600, Thecc.08G125900

Identifier: PWY-5068
Synonyms: chlorophyll b biosynthesis
Pathway class: Chlorophyll a Biosynthesis
Linked pathways: chlorophyll a -> chlorophyll a degradation I; phytyl diphosphate -> phytyl diphosphate biosynthesis; chlorophyllide a -> 3,8-divinyl-chlorophyllide a biosynthesis I (aerobic, light-dependent)
Evidence in the reference record: computational
References: PMID 9770552

Summary (from the reference record of this pathway):
General Information: Chlorophyll a (Chla) and chlorophyll b (Chlb) are the light harvesting pigments that function to capture photons and transfer them to the reaction centers. Chla and Chlb share the same structure except for the side chain at C-7 which is a methyl group in Chla and a formyl group in Chlb. Whereas the biosynthesis of Chla has been widely reported (see chlorophyll a biosynthesis I and chlorophyll a biosynthesis II), that of Chlb has been more elusive. Although it has long been known that Chla appears before Chlb when chlorophyll synthesis begins, little was known of the formation of the formyl group of Chlb. The discovery of the chlorophyllide a oxidase (CAO) showed that this enzyme was sufficient for the transition of a- to b-type chlorophyll pigments [PMID 10758481, 10468639]. The subsequent reduction of Chlb, back to Chla (and its hydrolysis to chlorophyllide a) suggested the existence of a cyclic pathway for chlorophylls interconversion [PMID 8576141, 16228557].
